A KEGG organism pathway
Organism: Microbacterium arborescens (Prokaryotes > Bacteria > Actinomycetota > Microbacterium)
Genes are placed on KEGG's reference pathway by orthology. The organism may not use every step.

Reactions
  UDP-N-acetyl-alpha-D-glucosamine => UDP-N-acetyl-3-(1-carboxyvinyl)-D-glucosamine. Phosphoenolpyruvate + UDP-N-acetyl-alpha-D-glucosamine <=> UDP-N-acetyl-3-(1-carboxyvinyl)-D-glucosamine + Orthophosphate (R00660, EC 2.5.1.7). Catalysed by UDP-N-acetylglucosamine 1-carboxyvinyltransferase: murA (QUC20_07360).
  UDP-N-acetyl-3-(1-carboxyvinyl)-D-glucosamine => UDP-N-acetylmuramate. UDP-N-acetylmuramate + NAD+ <=> UDP-N-acetyl-3-(1-carboxyvinyl)-D-glucosamine + NADH + H+ (R03191, EC 1.3.1.98). Catalysed by UDP-N-acetylmuramate dehydrogenase: QUC20_03985.
  UDP-N-acetylmuramate => UDP-N-acetylmuramoyl-L-alanine. ATP + UDP-N-acetylmuramate + L-Alanine <=> ADP + Orthophosphate + UDP-N-acetylmuramoyl-L-alanine (R03193, EC 6.3.2.8). Catalysed by UDP-N-acetylmuramate--alanine ligase: murC (QUC20_05850).
  UDP-N-acetylmuramoyl-L-alanine => UDP-N-acetylmuramoyl-L-alanyl-D-glutamate. ATP + UDP-N-acetylmuramoyl-L-alanine + D-Glutamate <=> ADP + Orthophosphate + UDP-N-acetylmuramoyl-L-alanyl-D-glutamate (R02783, EC 6.3.2.9). Catalysed by UDP-N-acetylmuramoylalanine--D-glutamate ligase: murD (QUC20_05835).
  UDP-N-acetylmuramoyl-L-alanyl-gamma-D-glutamyl-L-lysine + D-Alanyl-D-alanine => UDPMurNAc(oyl-L-Ala-D-gamma-Glu-L-Lys-D-Ala-D-Ala). ATP + UDP-N-acetylmuramoyl-L-alanyl-gamma-D-glutamyl-L-lysine + D-Alanyl-D-alanine <=> ADP + Orthophosphate + UDPMurNAc(oyl-L-Ala-D-gamma-Glu-L-Lys-D-Ala-D-Ala) (R04573, EC 6.3.2.10). Catalysed by UDP-N-acetylmuramoyl-tripeptide--D-alanyl-D-alanine ligase: murF (QUC20_05825).
  UDPMurNAc(oyl-L-Ala-D-gamma-Glu-L-Lys-D-Ala-D-Ala) + di-trans,poly-cis-Undecaprenyl phosphate => MurAc(oyl-L-Ala-D-gamma-Glu-L-Lys-D-Ala-D-Ala)-diphospho-undecaprenol. UDPMurNAc(oyl-L-Ala-D-gamma-Glu-L-Lys-D-Ala-D-Ala) + di-trans,poly-cis-Undecaprenyl phosphate <=> UMP + MurAc(oyl-L-Ala-D-gamma-Glu-L-Lys-D-Ala-D-Ala)-diphospho-undecaprenol (R05629, EC 2.7.8.13). Catalysed by phospho-N-acetylmuramoyl-pentapeptide-transferase: mraY (QUC20_05830).
  MurAc(oyl-L-Ala-D-gamma-Glu-L-Lys-D-Ala-D-Ala)-diphospho-undecaprenol => Undecaprenyl-diphospho-N-acetylmuramoyl-(N-acetylglucosamine)-L-alanyl-gamma-D-glutamyl-L-lysyl-D-alanyl-D-alanine. MurAc(oyl-L-Ala-D-gamma-Glu-L-Lys-D-Ala-D-Ala)-diphospho-undecaprenol + UDP-N-acetyl-alpha-D-glucosamine <=> Undecaprenyl-diphospho-N-acetylmuramoyl-(N-acetylglucosamine)-L-alanyl-gamma-D-glutamyl-L-lysyl-D-alanyl-D-alanine + UDP (R05662, EC 2.4.1.227). Catalysed by UDP-N-acetylglucosamine--N-acetylmuramyl-(pentapeptide) pyrophosphoryl-undecaprenol N-acetylglucosamine transferase: QUC20_05845.
  UDP-N-acetylmuramoyl-L-alanyl-D-glutamate => UDP-N-acetylmuramoyl-L-alanyl-gamma-D-glutamyl-meso-2,6-diaminopimelate. ATP + UDP-N-acetylmuramoyl-L-alanyl-D-glutamate + meso-2,6-Diaminoheptanedioate <=> ADP + Orthophosphate + UDP-N-acetylmuramoyl-L-alanyl-gamma-D-glutamyl-meso-2,6-diaminopimelate (R02788, EC 6.3.2.13). Catalysed by UDP-N-acetylmuramoyl-L-alanyl-D-glutamate--2,6-diaminopimelate ligase: QUC20_11235, QUC20_13495.
  UDP-N-acetylmuramoyl-L-alanyl-gamma-D-glutamyl-meso-2,6-diaminopimelate + D-Alanyl-D-alanine => UDP-N-acetylmuramoyl-L-alanyl-D-glutamyl-6-carboxy-L-lysyl-D-alanyl-D-alanine. ATP + UDP-N-acetylmuramoyl-L-alanyl-gamma-D-glutamyl-meso-2,6-diaminopimelate + D-Alanyl-D-alanine <=> ADP + Orthophosphate + UDP-N-acetylmuramoyl-L-alanyl-D-glutamyl-6-carboxy-L-lysyl-D-alanyl-D-alanine (R04617, EC 6.3.2.10). Catalysed by UDP-N-acetylmuramoyl-tripeptide--D-alanyl-D-alanine ligase: murF.
  UDP-N-acetylmuramoyl-L-alanyl-D-glutamyl-6-carboxy-L-lysyl-D-alanyl-D-alanine + di-trans,poly-cis-Undecaprenyl phosphate => Undecaprenyl-diphospho-N-acetylmuramoyl-L-alanyl-D-glutamyl-meso-2,6-diaminopimeloyl-D-alanyl-D-alanine. UDP-N-acetylmuramoyl-L-alanyl-D-glutamyl-6-carboxy-L-lysyl-D-alanyl-D-alanine + di-trans,poly-cis-Undecaprenyl phosphate <=> UMP + Undecaprenyl-diphospho-N-acetylmuramoyl-L-alanyl-D-glutamyl-meso-2,6-diaminopimeloyl-D-alanyl-D-alanine (R05630, EC 2.7.8.13). Catalysed by phospho-N-acetylmuramoyl-pentapeptide-transferase: mraY.
  Undecaprenyl-diphospho-N-acetylmuramoyl-L-alanyl-D-glutamyl-meso-2,6-diaminopimeloyl-D-alanyl-D-alanine => Undecaprenyl-diphospho-N-acetylmuramoyl-(N-acetylglucosamine)-L-alanyl-D-glutamyl-meso-2,6-diaminopimeloyl-D-alanyl-D-alanine. Undecaprenyl-diphospho-N-acetylmuramoyl-L-alanyl-D-glutamyl-meso-2,6-diaminopimeloyl-D-alanyl-D-alanine + UDP-N-acetyl-alpha-D-glucosamine <=> Undecaprenyl-diphospho-N-acetylmuramoyl-(N-acetylglucosamine)-L-alanyl-D-glutamyl-meso-2,6-diaminopimeloyl-D-alanyl-D-alanine + UDP (R05032, EC 2.4.1.227). Catalysed by UDP-N-acetylglucosamine--N-acetylmuramyl-(pentapeptide) pyrophosphoryl-undecaprenol N-acetylglucosamine transferase: QUC20_05845.
  UDP-N-acetyl-3-(1-carboxyvinyl)-D-glucosamine => UDP-N-acetylmuramate. UDP-N-acetylmuramate + NADP+ <=> UDP-N-acetyl-3-(1-carboxyvinyl)-D-glucosamine + NADPH + H+ (R03192, EC 1.3.1.98). Catalysed by UDP-N-acetylmuramate dehydrogenase: QUC20_03985.
  D-Alanine <=> D-Alanyl-D-alanine. ATP + 2 D-Alanine <=> ADP + Orthophosphate + D-Alanyl-D-alanine (R01150, EC 6.3.2.4). Catalysed by D-alanine-D-alanine ligase: QUC20_07375.
  trans,trans-Farnesyl diphosphate => di-trans,poly-cis-Undecaprenyl diphosphate. trans,trans-Farnesyl diphosphate + 8 Isopentenyl diphosphate <=> di-trans,poly-cis-Undecaprenyl diphosphate + 8 Diphosphate (R06447, EC 2.5.1.31). Catalysed by undecaprenyl diphosphate synthase: QUC20_06280.
  di-trans,poly-cis-Undecaprenyl diphosphate => di-trans,poly-cis-Undecaprenyl phosphate. di-trans,poly-cis-Undecaprenyl diphosphate + H2O <=> di-trans,poly-cis-Undecaprenyl phosphate + Orthophosphate (R05627, EC 3.6.1.27). Catalysed by undecaprenyl-diphosphatase: QUC20_08390.

Other genes on the map
  QUC20_05820: penicillin-binding protein 2 [K03587; EC 3.4.16.4]
  QUC20_00125: penicillin-binding transpeptidase domain-containing protein [K05364]
  QUC20_10815: D-alanyl-D-alanine carboxypeptidase [K07258; EC 3.4.16.4]
  QUC20_01970: D-alanyl-D-alanine carboxypeptidase [K07258; EC 3.4.16.4]
  QUC20_01030: M15 family metallopeptidase [K07260; EC 3.4.17.14]
  QUC20_04525: M15 family metallopeptidase [K07260; EC 3.4.17.14]

The pathway described above: Peptidoglycan biosynthesis - Microbacterium arborescens
KEGG pathway mark00550
Class: Metabolism > Glycan biosynthesis and metabolism
